Amino sugar and nucleotide sugar metabolism - Gordonia sp. KTR9
KEGG pathway gor00520
Organism: Gordonia sp. KTR9 (Prokaryotes > Bacteria > Actinomycetota > Gordonia)
The steps and any description are KEGG's general ones. This genome's genes are matched to them by orthology.
Class: Metabolism > Glycan biosynthesis and metabolism

## UDP-MurNAc biosynthesis, Fru-6P => UDP-MurNAc (module M00995, complete in this genome)
(1) D-Fructose 6-phosphate => D-Glucosamine 6-phosphate. L-Glutamine + D-Fructose 6-phosphate <=> L-Glutamate + D-Glucosamine 6-phosphate (R00768, EC 2.6.1.16). Catalysed by glutamine---fructose-6-phosphate transaminase (isomerizing): KTR9_1651.
(2) D-Glucosamine 6-phosphate <=> alpha-D-Glucosamine 1-phosphate. alpha-D-Glucosamine 1-phosphate <=> D-Glucosamine 6-phosphate (R02060, EC 5.4.2.10). Catalysed by phosphoglucosamine mutase: KTR9_1646.
(3) alpha-D-Glucosamine 1-phosphate => N-Acetyl-alpha-D-glucosamine 1-phosphate. Acetyl-CoA + alpha-D-Glucosamine 1-phosphate <=> CoA + N-Acetyl-alpha-D-glucosamine 1-phosphate (R05332, EC 2.3.1.157). Catalysed by bifunctional UDP-N-acetylglucosamine pyrophosphorylase / glucosamine-1-phosphate N-acetyltransferase: KTR9_1460.
(4) N-Acetyl-alpha-D-glucosamine 1-phosphate => UDP-N-acetyl-alpha-D-glucosamine. UTP + N-Acetyl-alpha-D-glucosamine 1-phosphate <=> Diphosphate + UDP-N-acetyl-alpha-D-glucosamine (R00416, EC 2.7.7.23). Catalysed by bifunctional UDP-N-acetylglucosamine pyrophosphorylase / glucosamine-1-phosphate N-acetyltransferase: KTR9_1460.
(5) UDP-N-acetyl-alpha-D-glucosamine => UDP-N-acetyl-3-(1-carboxyvinyl)-D-glucosamine. Phosphoenolpyruvate + UDP-N-acetyl-alpha-D-glucosamine <=> UDP-N-acetyl-3-(1-carboxyvinyl)-D-glucosamine + Orthophosphate (R00660, EC 2.5.1.7). Catalysed by UDP-N-acetylglucosamine 1-carboxyvinyltransferase: KTR9_1871.
(6) UDP-N-acetyl-3-(1-carboxyvinyl)-D-glucosamine => UDP-N-acetylmuramate. UDP-N-acetylmuramate + NAD+ <=> UDP-N-acetyl-3-(1-carboxyvinyl)-D-glucosamine + NADH + H+ (R03191, EC 1.3.1.98). Catalysed by UDP-N-acetylmuramate dehydrogenase: KTR9_0663. Alternatively: UDP-N-acetylmuramate + NADP+ <=> UDP-N-acetyl-3-(1-carboxyvinyl)-D-glucosamine + NADPH + H+ (R03192, EC 1.3.1.98). Catalysed by UDP-N-acetylmuramate dehydrogenase: KTR9_0663.

## UDP-Glc biosynthesis, Glc => UDP-Glc (module M00549, complete in this genome)
(1) alpha-D-Glucose => alpha-D-Glucose 6-phosphate. ATP + alpha-D-Glucose <=> ADP + alpha-D-Glucose 6-phosphate (R01786, EC 2.7.1.2). Catalysed by glucokinase: KTR9_3032. Alternatively: Polyphosphate + alpha-D-Glucose <=> Polyphosphate + alpha-D-Glucose 6-phosphate (R02189, EC 2.7.1.63). Catalysed by polyphosphate glucokinase: KTR9_2161.
(2) alpha-D-Glucose 6-phosphate <=> D-Glucose 1-phosphate. D-Glucose 1-phosphate <=> alpha-D-Glucose 6-phosphate (R00959, EC 5.4.2.2). Catalysed by phosphoglucomutase: KTR9_3478.
(3) D-Glucose 1-phosphate <=> UDP-glucose. UTP + D-Glucose 1-phosphate <=> Diphosphate + UDP-glucose (R00289, EC 2.7.7.9). Catalysed by UTP--glucose-1-phosphate uridylyltransferase: KTR9_1327.

## GDP-Man biosynthesis, Fru-6P => GDP-Man (module M01000, complete in this genome)
(1) D-Fructose 6-phosphate <=> D-Mannose 6-phosphate. D-Mannose 6-phosphate <=> D-Fructose 6-phosphate (R00772, EC 5.3.1.8). Catalysed by mannose-6-phosphate isomerase: KTR9_3337.
(2) D-Mannose 6-phosphate <=> D-Mannose 1-phosphate (R01818, EC 5.4.2.8). Catalysed by phosphomannomutase: KTR9_2405.
(3) D-Mannose 1-phosphate <=> GDP-mannose. GTP + D-Mannose 1-phosphate <=> Diphosphate + GDP-mannose (R00885, EC 2.7.7.13). Catalysed by mannose-1-phosphate guanylyltransferase: KTR9_1792.

## UDP-Galf biosynthesis, UDP-Glc => UDP-Galf (module M01004, complete in this genome)
(1) UDP-glucose <=> UDP-alpha-D-galactose (R00291, EC 5.1.3.2). Catalysed by UDP-glucose 4-epimerase: KTR9_0468, KTR9_0906.
(2) UDP-alpha-D-galactose <=> UDP-alpha-D-galactofuranose (R00505, EC 5.4.99.9). Catalysed by UDP-galactopyranose mutase: KTR9_0201.

## Further reactions
* UDP-glucose => UDP-glucuronate. UDP-glucose + H2O + 2 NAD+ <=> UDP-glucuronate + 2 NADH + 2 H+ (R00286, EC 1.1.1.22). Catalysed by UDPglucose 6-dehydrogenase: KTR9_1053, KTR9_4212.
* Chitobiose => N-Acetyl-D-glucosamine. Chitobiose + H2O <=> 2 N-Acetyl-D-glucosamine (R00022, EC 3.2.1.52). Catalysed by beta-N-acetylhexosaminidase: KTR9_4301.
* alpha-D-Glucose 6-phosphate <=> beta-D-Fructose 6-phosphate (R02740, EC 5.3.1.9). Catalysed by glucose-6-phosphate isomerase: KTR9_1241.
* alpha-D-Glucose 6-phosphate <=> D-Fructose 6-phosphate (R13199, EC 5.3.1.9). Catalysed by glucose-6-phosphate isomerase: KTR9_1241.
* D-Glucose 1-phosphate <=> ADP-glucose. ATP + D-Glucose 1-phosphate <=> Diphosphate + ADP-glucose (R00948, EC 2.7.7.27). Catalysed by glucose-1-phosphate adenylyltransferase: KTR9_2404, KTR9_3345.
* D-Glucose 1-phosphate => dTDP-glucose. dTTP + D-Glucose 1-phosphate <=> Diphosphate + dTDP-glucose (R02328, EC 2.7.7.24). Catalysed by glucose-1-phosphate thymidylyltransferase: KTR9_0470, KTR9_1049.
* UDP-L-arabinose <=> UDP-L-arabinofuranose (R09009, EC 5.4.99.9). Catalysed by UDP-galactopyranose mutase: KTR9_0201.
* D-Fructose => D-Fructose 6-phosphate. ATP + D-Fructose <=> ADP + D-Fructose 6-phosphate (R00760, EC 2.7.1.4). Catalysed by fructokinase: KTR9_1176.

## Modules complete in this genome
* UDP-Glc biosynthesis, Glc => UDP-Glc (M00549)
* UDP-GlcNAc biosynthesis, prokaryotes, Fru-6P => UDP-GlcNAc (M00909)
* UDP-MurNAc biosynthesis, Fru-6P => UDP-MurNAc (M00995)
* UDP-Galf biosynthesis, UDP-Glc => UDP-Galf (M01004)
* GDP-Man biosynthesis, Fru-6P => GDP-Man (M01000)
